Organism: Duganella guangzhouensis. Proteins placed by automatic annotation (unreviewed entries).

Other members. Genes: nirB (GJ699_20440, A0A6I2L7V8)

Pathway: nitrate reduction (assimilation) (nitrogen metabolism) in Duganella guangzhouensis.
